Autophagy - other - Emiliania huxleyi
KEGG pathway ehx04136
Organism: Emiliania huxleyi (Eukaryotes > Protists > other Eukaryota > Haptophyta)
Genes are placed on KEGG's reference pathway by orthology. The organism may not use every step.
Class: Cellular Processes > Transport and catabolism

Autophagy is a degradative pathway for the removal of cytoplasmic materials in eukaryotic cells, and is characterized by the formation of a double-membrane structure called the autophagosome, either in a housekeeping capacity or during stress and senescence. The process of autophagy could be divided into several stages: induction, vesicle nucleation, elongation and closure, and fusion and digestion. Most essential autophagic machineries are conserved throughout eukaryotes (see map04140 for animals and map04138 for fungi). This map is for other eukaryotes including plants and protists, where autophagy related genes (ATGs) play similar roles in the life cycle. However, autophagy has been relatively less studied in lower eukaryotes.

## Interactions and regulation (reference wiring, genes placed by orthology)
  TOR1 binds EMIHUDRAFT_68302 [MLST8].
  The complex of TOR1 + EMIHUDRAFT_68302 [MLST8] inhibits the complex of EMIHUDRAFT_457510 [ULK2] + EMIHUDRAFT_448004 [ATG11] + EMIHUDRAFT_437602 [ATG101]/EMIHUDRAFT_447231 [ATG101]/EMIHUDRAFT_460334 [ATG101] by phosphorylation.
  The complex of TOR1 + EMIHUDRAFT_68302 [MLST8] activates EMIHUDRAFT_460884 [IGBP1].
  EMIHUDRAFT_460884 [IGBP1] activates EMIHUDRAFT_439078 [PPP2C]/EMIHUDRAFT_445372 [PPP2C].
  EMIHUDRAFT_439078 [PPP2C]/EMIHUDRAFT_445372 [PPP2C] inhibits the complex of EMIHUDRAFT_457510 [ULK2] + EMIHUDRAFT_448004 [ATG11] + EMIHUDRAFT_437602 [ATG101]/EMIHUDRAFT_447231 [ATG101]/EMIHUDRAFT_460334 [ATG101] by dephosphorylation.
  EMIHUDRAFT_448004 [ATG11] binds EMIHUDRAFT_437602 [ATG101]/EMIHUDRAFT_447231 [ATG101]/EMIHUDRAFT_460334 [ATG101].
  VPS34-2 activates 1-Phosphatidyl-D-myo-inositol by phosphorylation.
  EMIHUDRAFT_121346 [ATG10L]/EMIHUDRAFT_216122 [ATG10L] activates EMIHUDRAFT_48757 [ATG12]/EMIHUDRAFT_48776 [ATG12].
  EMIHUDRAFT_433088 [ATG5]/EMIHUDRAFT_453758 [ATG5] binds EMIHUDRAFT_48757 [ATG12]/EMIHUDRAFT_48776 [ATG12].
  The complex of EMIHUDRAFT_48757 [ATG12]/EMIHUDRAFT_48776 [ATG12] + EMIHUDRAFT_433088 [ATG5]/EMIHUDRAFT_453758 [ATG5] indirectly activates EMIHUDRAFT_118718 [GABARAP] group (EMIHUDRAFT_118718 [GABARAP], EMIHUDRAFT_216066 [GABARAP], EMIHUDRAFT_416679 [GABARAP], EMIHUDRAFT_439957 [GABARAP]).
  The complex of EMIHUDRAFT_48757 [ATG12]/EMIHUDRAFT_48776 [ATG12] + EMIHUDRAFT_433088 [ATG5]/EMIHUDRAFT_453758 [ATG5] activates EMIHUDRAFT_420280 [ATG3].
  EMIHUDRAFT_420280 [ATG3] activates EMIHUDRAFT_118718 [GABARAP] group.
  EMIHUDRAFT_114174 [ATG4]/EMIHUDRAFT_201591 [ATG4] activates EMIHUDRAFT_118718 [GABARAP] group.
  EMIHUDRAFT_114174 [ATG4]/EMIHUDRAFT_201591 [ATG4] inhibits the complex of EMIHUDRAFT_118718 [GABARAP] group + Phosphatidylethanolamine.
  EMIHUDRAFT_440368 [ATG7] activates EMIHUDRAFT_48757 [ATG12]/EMIHUDRAFT_48776 [ATG12] and EMIHUDRAFT_118718 [GABARAP] group.

## Genes
  TOR1 (EMIHUDRAFT_99823): putative target of rapamycin protein [K07203; EC 2.7.11.1]
  EMIHUDRAFT_68302: hypothetical protein [K08266]
  EMIHUDRAFT_457510: hypothetical protein [K08269; EC 2.7.11.1]
  EMIHUDRAFT_437602: hypothetical protein [K19730]
  EMIHUDRAFT_447231: hypothetical protein [K19730]
  EMIHUDRAFT_460334: hypothetical protein [K19730]
  EMIHUDRAFT_448004: hypothetical protein [K08330]
  EMIHUDRAFT_460884: hypothetical protein [K17606]
  EMIHUDRAFT_439078: hypothetical protein [K04382; EC 3.1.3.16]
  EMIHUDRAFT_445372: hypothetical protein [K04382; EC 3.1.3.16]
  EMIHUDRAFT_438048: hypothetical protein [K17907]
  EMIHUDRAFT_469607: hypothetical protein [K17907]
  EMIHUDRAFT_67987: hypothetical protein [K17908]
  EMIHUDRAFT_72518: hypothetical protein [K17908]
  EMIHUDRAFT_99559: hypothetical protein [K08334]
  VPS34-2 (EMIHUDRAFT_631972): phosphatidylinositol 3-kinase Vps34 [K00914; EC 2.7.1.137]
  EMIHUDRAFT_229068: hypothetical protein [K08333; EC 2.7.11.1]
  EMIHUDRAFT_48757: hypothetical protein [K08336]
  EMIHUDRAFT_48776: hypothetical protein [K08336]
  EMIHUDRAFT_433088: hypothetical protein [K08339]
  EMIHUDRAFT_453758: hypothetical protein [K08339]
  EMIHUDRAFT_440368: hypothetical protein [K08337]
  EMIHUDRAFT_121346: hypothetical protein [K17888]
  EMIHUDRAFT_216122: hypothetical protein [K17888]
  EMIHUDRAFT_420280: hypothetical protein [K08343]
  EMIHUDRAFT_118718: hypothetical protein [K08341]
  EMIHUDRAFT_216066: hypothetical protein [K08341]
  EMIHUDRAFT_416679: hypothetical protein [K08341]
  EMIHUDRAFT_439957: hypothetical protein [K08341]
  EMIHUDRAFT_114174: hypothetical protein [K08342; EC 3.4.22.-]
  EMIHUDRAFT_201591: hypothetical protein [K08342; EC 3.4.22.-]
